PlantSEED subsystem: Choline biosynthesis

Organism: Carica papaya. PlantSEED functional roles with their genes and reactions; genes were assigned by protein similarity to curated Arabidopsis enzymes.

Cholinephosphate cytidylyltransferase (EC 2.7.7.15)
  genes: evm.model.supercontig_8.282, evm.model.supercontig_30.127
  CTP + H+ + Phosphocholine <=> PPi + CDPcholine
Diacylglycerol cholinephosphotransferase (EC 2.7.8.2)
  genes: evm.model.supercontig_1.262
  CDPcholine + 1,2-Diacyl-sn-glycerol <=> CMP + H+ + Lecithin
Phospholipase D (EC 3.1.4.4)
  genes: evm.model.supercontig_10.255, evm.model.supercontig_259.1, evm.model.supercontig_29.26, evm.model.supercontig_29.28, evm.model.supercontig_18.175, evm.model.supercontig_26.257, evm.model.supercontig_50.148, evm.model.supercontig_48.121, evm.model.supercontig_131.50
  H2O + Lecithin <=> H+ + Choline + L-PHOSPHATIDATE
Phosphoethanolamine N-methyltransferase (EC 2.1.1.103)
  genes: evm.model.supercontig_3.400
  S-Adenosyl-L-methionine + Phosphoethanolamine <=> S-Adenosyl-homocysteine + H+ + N-Methylethanolamine phosphate
  S-Adenosyl-homocysteine + H+ + Phosphocholine => S-Adenosyl-L-methionine + Phosphodimethylethanolamine
  S-Adenosyl-L-methionine + N-Methylethanolamine phosphate <=> S-Adenosyl-homocysteine + H+ + Phosphodimethylethanolamine
L-Serine decarboxylase (EC 4.1.1.-)
  genes: evm.model.supercontig_21.183
  L-Serine + H+ => CO2 + Aminoethanol
Ethanolamine kinase (EC 2.7.1.82)
  genes: evm.model.supercontig_75.48
  ATP + Aminoethanol <=> ADP + H+ + Phosphoethanolamine

Class: Lipids

MetaCyc pathways covered: choline biosynthesis I; choline biosynthesis II; choline biosynthesis III